One carbon pool by folate - Brucella microti
KEGG pathway bmr00670
Organism: Brucella microti (Prokaryotes > Bacteria > Alphaproteobacteria > Brucella)
Derived from the reference map by orthology, which does not show that the pathway is active here.
Class: Metabolism > Metabolism of cofactors and vitamins

## Betaine biosynthesis, choline => betaine (module M00555, complete in this genome)
1. Choline => Betaine aldehyde. Choline + Acceptor <=> Betaine aldehyde + Reduced acceptor (R01025, EC 1.1.99.1). Catalysed by choline dehydrogenase: betA (BMI_I552).
2. Betaine aldehyde => Betaine. Betaine aldehyde + NAD+ + H2O <=> Betaine + NADH + 2 H+ (R02565, EC 1.2.1.8). Catalysed by betaine-aldehyde dehydrogenase: betB (BMI_I551). Alternatively: Betaine aldehyde + NADP+ + H2O <=> Betaine + NADPH + 2 H+ (R02566, EC 1.2.1.8). Catalysed by betaine-aldehyde dehydrogenase: betB.

## C1-unit interconversion, prokaryotes (module M00140, partly present)
1. Tetrahydrofolate <=> 5,10-Methylenetetrahydrofolate. 5,10-Methylenetetrahydrofolate + Glycine + H2O <=> Tetrahydrofolate + L-Serine (R00945, EC 2.1.2.1). Catalysed by glycine hydroxymethyltransferase: glyA (BMI_I762).
2. 5,10-Methylenetetrahydrofolate <=> 5,10-Methenyltetrahydrofolate. 5,10-Methylenetetrahydrofolate + NADP+ <=> 5,10-Methenyltetrahydrofolate + NADPH (R01220, EC 1.5.1.5). Catalysed by methylenetetrahydrofolate dehydrogenase (NADP+) / methenyltetrahydrofolate cyclohydrolase: folD (BMI_II774).
3. 5,10-Methenyltetrahydrofolate <=> 10-Formyltetrahydrofolate. 5,10-Methenyltetrahydrofolate + H2O <=> 10-Formyltetrahydrofolate + H+ (R01655, EC 3.5.4.9). Catalysed by methylenetetrahydrofolate dehydrogenase (NADP+) / methenyltetrahydrofolate cyclohydrolase: folD.
4. 10-Formyltetrahydrofolate <=> Tetrahydrofolate. Reaction R00943. No gene is listed for this step.

## Methionine degradation (module M00035, partly present)
1. L-Methionine => S-Adenosyl-L-methionine. Orthophosphate + Diphosphate + S-Adenosyl-L-methionine <=> ATP + L-Methionine + H2O (R00177, EC 2.5.1.6). Catalysed by S-adenosylmethionine synthetase: metK (BMI_I2181).
2. S-Adenosyl-L-methionine => S-Adenosyl-L-homocysteine. Reaction R04858. No gene is listed for this step.
3. S-Adenosyl-L-homocysteine => L-Homocysteine. S-Adenosyl-L-homocysteine + H2O <=> Adenosine + L-Homocysteine (R00192, EC 3.13.2.1). Catalysed by adenosylhomocysteinase: ahcY (BMI_I2119).
4. L-Serine + L-Homocysteine => L-Cystathionine. Reaction R01290. No gene is listed for this step.

## Further reactions
* 5-Methyltetrahydrofolate <=> Tetrahydrofolate. 5-Methyltetrahydrofolate + L-Homocysteine <=> Tetrahydrofolate + L-Methionine (R00946, EC 2.1.1.13). Catalysed by 5-methyltetrahydrofolate--homocysteine methyltransferase: metH (BMI_I191).
* Tetrahydrofolate <=> 5,10-Methylenetetrahydrofolate. [Protein]-S8-aminomethyldihydrolipoyllysine + Tetrahydrofolate <=> Dihydrolipoylprotein + 5,10-Methylenetetrahydrofolate + Ammonia (R04125, EC 2.1.2.10). Catalysed by glycine cleavage system T protein (aminomethyltransferase): gcvT (BMI_II720).
* 5,10-Methylenetetrahydrofolate <=> Dihydrofolate. dUMP + 5,10-Methylenetetrahydrofolate <=> Dihydrofolate + dTMP (R02101, EC 2.1.1.45). Catalysed by thymidylate synthase: thyA (BMI_I1410).
* Dihydrofolate <=> Tetrahydrofolate. Tetrahydrofolate + NAD+ <=> Dihydrofolate + NADH + H+ (R00936, EC 1.5.1.3). Catalysed by dihydrofolate reductase: folA (BMI_I1409).
* Dihydrofolate <=> Tetrahydrofolate. Tetrahydrofolate + NADP+ <=> Dihydrofolate + NADPH + H+ (R00939, EC 1.5.1.3). Catalysed by dihydrofolate reductase: folA.
* 5,10-Methylenetetrahydrofolate => 5-Methyltetrahydrofolate. 5-Methyltetrahydrofolate + NAD+ <=> 5,10-Methylenetetrahydrofolate + NADH + H+ (R07168, EC 1.5.1.54). Catalysed by methylenetetrahydrofolate reductase (NADH): metF (BMI_I1462).
* 5,10-Methenyltetrahydrofolate => Folinic acid. Folinic acid <=> 5,10-Methenyltetrahydrofolate + H2O (R02300, EC 2.1.2.10). Catalysed by glycine cleavage system T protein (aminomethyltransferase): gcvT.
* Folinic acid => 5,10-Methenyltetrahydrofolate. ATP + Folinic acid + H+ <=> ADP + Orthophosphate + 5,10-Methenyltetrahydrofolate (R02301, EC 6.3.3.2). Catalysed by 5-formyltetrahydrofolate cyclo-ligase: BMI_I1742.
* 5,10-Methenyltetrahydrofolate => Tetrahydrofolate. 5'-Phosphoribosylglycinamide + 5,10-Methenyltetrahydrofolate + H2O <=> 5'-Phosphoribosyl-N-formylglycinamide + Tetrahydrofolate (R04326, EC 2.1.2.2). Catalysed by phosphoribosylglycinamide formyltransferase 1: purN (BMI_I704).
* 10-Formyltetrahydrofolate => Tetrahydrofolate. 10-Formyltetrahydrofolate + H2O <=> Formate + Tetrahydrofolate (R00944, EC 3.5.1.10). Catalysed by formyltetrahydrofolate deformylase: purU (BMI_II903).
* 10-Formyltetrahydrofolate <=> Tetrahydrofolate. 10-Formyltetrahydrofolate + 5'-Phosphoribosylglycinamide <=> Tetrahydrofolate + 5'-Phosphoribosyl-N-formylglycinamide (R04325, EC 2.1.2.2). Catalysed by phosphoribosylglycinamide formyltransferase 1: purN.
* 10-Formyltetrahydrofolate <=> Tetrahydrofolate. 10-Formyltetrahydrofolate + 1-(5'-Phosphoribosyl)-5-amino-4-imidazolecarboxamide <=> Tetrahydrofolate + 1-(5'-Phosphoribosyl)-5-formamido-4-imidazolecarboxamide (R04560, EC 2.1.2.3). Catalysed by phosphoribosylaminoimidazolecarboxamide formyltransferase / IMP cyclohydrolase: purH (BMI_I1832).
* Folate => Tetrahydrofolate. Tetrahydrofolate + 2 NAD+ <=> Folate + 2 NADH + 2 H+ (R00937, EC 1.5.1.3). Catalysed by dihydrofolate reductase: folA.
* Folate => Tetrahydrofolate. Tetrahydrofolate + 2 NADP+ <=> Folate + 2 NADPH + 2 H+ (R00940, EC 1.5.1.3). Catalysed by dihydrofolate reductase: folA.
* Folate <=> Dihydrofolate. Dihydrofolate + NAD+ <=> Folate + NADH + H+ (R02235, EC 1.5.1.3). Catalysed by dihydrofolate reductase: folA.
* Folate <=> Dihydrofolate. Dihydrofolate + NADP+ <=> Folate + NADPH + H+ (R02236, EC 1.5.1.3). Catalysed by dihydrofolate reductase: folA.

## Other genes on the map
* gcvP (BMI_II718): glycine dehydrogenase [K00281; EC 1.4.4.2]
* lpdA-1 (BMI_I1138): dihydrolipoamide dehydrogenase [K00382; EC 1.8.1.4]
* lpdA-2 (BMI_I1940): dihydrolipoamide dehydrogenase [K00382; EC 1.8.1.4]
* lpdA-3 (BMI_II521): dihydrolipoamide dehydrogenase [K00382; EC 1.8.1.4]
* gcvH (BMI_II719): glycine cleavage system protein H [K02437]

## Modules complete in this genome
* Tetrahydrofolate biosynthesis, GTP => THF (M00126)
* Betaine biosynthesis, choline => betaine (M00555)
* Glycine cleavage system (M00621)
